Ascorbate and aldarate metabolism in unclassified Bacteroides (metagenomic species pangenome msp_1284)
Subsystem of Gut microbiome atlas model msp_1284, a genome-scale metabolic model of unclassified Bacteroides (metagenomic species pangenome msp_1284). It holds 3 reactions.
The model file names no subsystems; reactions are grouped by the subsystem or pathway that their identifiers have in BiGG, VMH, KEGG or MetaCyc, so a group may be only a fragment of its pathway.

1. L-Gulono-1,4-lactone lactonohydrolase (rxn02100), EC 3.1.1.17, 3.1.1.25
   H2O + L-Gulonolactone => H+ + Gulonate  (cytosol)

2. D-Glucuronolactone:NAD+ oxidoreductase (rxn02122), EC 1.2.1.3
   2 H2O + NAD + Glucurone => NADH + 3 H+ + D-Glucarate  (cytosol)

3. L-Dehydroascorbate lactonohydrolase (rxn03275), EC 3.1.1.17
   H2O + Dehydroascorbate => H+ + 2,3-Dioxo-L-gulonate  (cytosol)